Phenylpropanoid biosynthesis - Trifolium pratense (red clover)
KEGG pathway tpra00940
Organism: Trifolium pratense (red clover) (Eukaryotes > Plants > Eudicots > Pea family)
Genes are placed on KEGG's reference pathway by orthology. The organism may not use every step.
Class: Metabolism > Biosynthesis of other secondary metabolites

Phenylpropanoids are a group of plant secondary metabolites derived from phenylalanine and having a wide variety of functions both as structural and signaling molecules. Phenylalanine is first converted to cinnamic acid by deamination. It is followed by hydroxylation and frequent methylation to generate coumaric acid and other acids with a phenylpropane (C6-C3) unit. Reduction of the CoA-activated carboxyl groups of these acids results in the corresponding aldehydes and alcohols. The alcohols are called monolignols, the starting compounds for biosynthesis of lignin.

## Monolignol biosynthesis, phenylalanine/tyrosine => monolignol (module M00039, complete in this genome)
1) L-Phenylalanine => trans-Cinnamate. L-Phenylalanine <=> trans-Cinnamate + Ammonia (R00697, EC 4.3.1.24). Catalysed by phenylalanine ammonia-lyase: 123919623, 123907091, 123892914, 123892915, 123892916, 123923332.
2) trans-Cinnamate => 4-Coumarate. trans-Cinnamate + [Reduced NADPH---hemoprotein reductase] + Oxygen <=> 4-Coumarate + [Oxidized NADPH---hemoprotein reductase] + H2O (R02253, EC 1.14.14.91). Catalysed by trans-cinnamate 4-monooxygenase: 123887997, 123920662, 123920941, 123900153.
3) New starting compound: L-Tyrosine => 4-Coumarate. Reaction R00737. No gene is listed for this step.
4) 4-Coumarate => p-Coumaroyl-CoA. ATP + 4-Coumarate + CoA <=> AMP + Diphosphate + p-Coumaroyl-CoA (R01616, EC 6.2.1.12). Catalysed by 4-coumarate--CoA ligase: 123891345, 123906016, 123906017, 123907671, 123907977, 123921299, 123897014, 123897688, 123912909, 123898427, 123899856, 123899903, 123904275, 123917695.
5) p-Coumaroyl-CoA => 4-Hydroxycinnamyl aldehyde. 4-Hydroxycinnamyl aldehyde + CoA + NADP+ <=> p-Coumaroyl-CoA + NADPH + H+ (R01615, EC 1.2.1.44). Catalysed by cinnamoyl-CoA reductase: 123882487, 123882488, 123924373, 123897302, 123899827.
6) 4-Hydroxycinnamyl aldehyde => 4-Coumaryl alcohol. 4-Hydroxycinnamyl aldehyde + NADPH + H+ <=> 4-Coumaryl alcohol + NADP+ (R07437, EC 1.1.1.195). Catalysed by cinnamyl-alcohol dehydrogenase: 123884649, 123921927, 123909846, 123910549, 123902653, 123902781, 123915231; cinnamyl-alcohol dehydrogenase: 123894755, 123915782, 123916658.
7) From the product of step 4: p-Coumaroyl-CoA => 4-Coumaroylshikimate. p-Coumaroyl-CoA + Shikimate <=> CoA + 4-Coumaroylshikimate (R02416, EC 2.3.1.133). Catalysed by shikimate O-hydroxycinnamoyltransferase: 123890101, 123890106, 123891715, 123887841, 123920029, 123908679, 123908681, 123912696, 123912697, 123902751, 123917186.
8) 4-Coumaroylshikimate => 5-O-Caffeoylshikimic acid. 4-Coumaroylshikimate + [Reduced NADPH---hemoprotein reductase] + Oxygen <=> 5-O-Caffeoylshikimic acid + [Oxidized NADPH---hemoprotein reductase] + H2O (R06582, EC 1.14.14.96). Catalysed by 5-O-(4-coumaroyl)-D-quinate 3'-monooxygenase: 123888242.
9) 5-O-Caffeoylshikimic acid => Caffeoyl-CoA. 5-O-Caffeoylshikimic acid + CoA <=> Caffeoyl-CoA + Shikimate (R07433, EC 2.3.1.133). Catalysed by shikimate O-hydroxycinnamoyltransferase: 123890101, 123890106, 123891715, 123887841, 123920029, 123908679, 123908681, 123912696, 123912697, 123902751, 123917186.
10) Caffeoyl-CoA => Feruloyl-CoA. S-Adenosyl-L-methionine + Caffeoyl-CoA <=> S-Adenosyl-L-homocysteine + Feruloyl-CoA (R01942, EC 2.1.1.104). Catalysed by caffeoyl-CoA O-methyltransferase: 123884003, 123885833, 123907255, 123920948, 123920949, 123920950, 123921195, 123921196, 123924307, 123915556, 123918444.
11) Feruloyl-CoA => Coniferyl aldehyde. Coniferyl aldehyde + CoA + NADP+ <=> Feruloyl-CoA + NADPH + H+ (R02193, EC 1.2.1.44). Catalysed by cinnamoyl-CoA reductase: 123882487, 123882488, 123924373, 123897302, 123899827.
12) Coniferyl aldehyde => Coniferyl alcohol. Coniferyl alcohol + NADP+ <=> Coniferyl aldehyde + NADPH + H+ (R02593, EC 1.1.1.195). Catalysed by cinnamyl-alcohol dehydrogenase: 123884649, 123921927, 123909846, 123910549, 123902653, 123902781, 123915231; cinnamyl-alcohol dehydrogenase: 123894755, 123915782, 123916658.
13) From the product of step 11: Coniferyl aldehyde => 5-Hydroxyconiferaldehyde. Coniferyl aldehyde + NADPH + H+ + Oxygen <=> 5-Hydroxyconiferaldehyde + NADP+ + H2O (R06572, EC 1.14.13.-). Catalysed by ferulate-5-hydroxylase: 123907682, 123921449, 123921450, 123917575.
14) 5-Hydroxyconiferaldehyde => Sinapoyl aldehyde. 5-Hydroxyconiferaldehyde + S-Adenosyl-L-methionine <=> Sinapoyl aldehyde + S-Adenosyl-L-homocysteine (R06576, EC 2.1.1.68). Catalysed by caffeic acid 3-O-methyltransferase / acetylserotonin O-methyltransferase / flavone 3'-O-methyltransferase: 123889523, 123908912, 123909020, 123909021, 123924507, 123924511, 123913580.
15) Sinapoyl aldehyde => Sinapyl alcohol. Sinapyl alcohol + NADP+ <=> Sinapoyl aldehyde + NADPH + H+ (R03918, EC 1.1.1.195). Catalysed by cinnamyl-alcohol dehydrogenase: 123884649, 123921927, 123909846, 123910549, 123902653, 123902781, 123915231; cinnamyl-alcohol dehydrogenase: 123894755, 123915782, 123916658.

## Further reactions
  trans-Cinnamate => Cinnamoyl-CoA. ATP + trans-Cinnamate + CoA <=> AMP + Diphosphate + Cinnamoyl-CoA (R02255, EC 6.2.1.12). Catalysed by 4-coumarate--CoA ligase: 123891345, 123906016, 123906017, 123907671, 123907977, 123921299, 123897014, 123897688, 123912909, 123898427, 123899856, 123899903, 123904275, 123917695.
  Cinnamoyl-CoA => Cinnamaldehyde. Cinnamaldehyde + CoA + NADP+ <=> Cinnamoyl-CoA + NADPH + H+ (R02506, EC 1.2.1.44). Catalysed by cinnamoyl-CoA reductase: 123882487, 123882488, 123924373, 123897302, 123899827.
  Cinnamoyl-CoA => p-Coumaroyl-CoA. Cinnamoyl-CoA + [Reduced NADPH---hemoprotein reductase] + Oxygen <=> p-Coumaroyl-CoA + [Oxidized NADPH---hemoprotein reductase] + H2O (R08815, EC 1.14.14.91). Catalysed by trans-cinnamate 4-monooxygenase: 123887997, 123920662, 123920941, 123900153.
  p-Coumaroyl-CoA => p-Coumaroyl quinic acid. p-Coumaroyl-CoA + Quinate <=> CoA + p-Coumaroyl quinic acid (R07432, EC 2.3.1.133). Catalysed by shikimate O-hydroxycinnamoyltransferase: 123890101, 123890106, 123891715, 123887841, 123920029, 123908679, 123908681, 123912696, 123912697, 123902751, 123917186.
  p-Coumaroyl quinic acid => Chlorogenate. p-Coumaroyl quinic acid + [Reduced NADPH---hemoprotein reductase] + Oxygen <=> Chlorogenate + [Oxidized NADPH---hemoprotein reductase] + H2O (R04342, EC 1.14.14.96). Catalysed by 5-O-(4-coumaroyl)-D-quinate 3'-monooxygenase: 123888242.
  Chlorogenate => Caffeoyl-CoA. Caffeoyl-CoA + Quinate <=> CoA + Chlorogenate (R01945, EC 2.3.1.133). Catalysed by shikimate O-hydroxycinnamoyltransferase: 123890101, 123890106, 123891715, 123887841, 123920029, 123908679, 123908681, 123912696, 123912697, 123902751, 123917186.
  Caffeoyl-CoA => Caffeic aldehyde. Caffeic aldehyde + CoA + NADP+ <=> Caffeoyl-CoA + NADPH + H+ (R01941, EC 1.2.1.44). Catalysed by cinnamoyl-CoA reductase: 123882487, 123882488, 123924373, 123897302, 123899827.
  Caffeic aldehyde => Caffeyl alcohol. Caffeic aldehyde + NADPH + H+ <=> Caffeyl alcohol + NADP+ (R06571, EC 1.1.1.195). Catalysed by cinnamyl-alcohol dehydrogenase: 123884649, 123921927, 123909846, 123910549, 123902653, 123902781, 123915231.
  Caffeyl alcohol => Coniferyl alcohol. Caffeyl alcohol + S-Adenosyl-L-methionine <=> Coniferyl alcohol + S-Adenosyl-L-homocysteine (R06575, EC 2.1.1.68). Catalysed by caffeic acid 3-O-methyltransferase / acetylserotonin O-methyltransferase / flavone 3'-O-methyltransferase: 123889523, 123908912, 123909020, 123909021, 123924507, 123924511, 123913580.
  Coniferyl alcohol => Coniferin. UDP-glucose + Coniferyl alcohol <=> UDP + Coniferin (R02594, EC 2.4.1.111). Catalysed by coniferyl-alcohol glucosyltransferase: 123882416, 123882417, 123882419, 123908683, 123908915, 123909682.
  Coniferyl alcohol <=> Guaiacyl lignin (R02596, EC 1.11.1.7). Catalysed by peroxidase: 123889241, 123889796, 123889983, 123890173, 123891400, 123891748, 123881753, 123882386, 123882910, 123884672, 123884780, 123885189, 123885944, 123886741, 123906343, 123906498, 123919074, 123919461, 123919763, 123906858, 123920277, 123920646, 123920877, 123921203, 123921321, 123892663, 123892664, 123893128, 123893151, 123893217, 123893277, 123908223, 123908268, 123908381, 123908607, 123921640, 123921745, 123921757, 123921935, 123922017, 123922093, 123893934, 123894088, 123908833, 123908940, 123922844, 123923214, 123923276, 123923277, 123923394, 123923564, 123923596, 123894856, 123909837, 123923788, 123924084, 123924209, 123895270, 123895271, 123910377, 123910621, 123910652, 123910832, 123911082, 123911096, 123911107, 123911340, 123911611, 123897528, 123897529, 123897661, 123897662, 123897730, 123897742, 123897744, 123898007, 123898526, 123898527, 123898636, 123913441, 123898808, 123898810, 123898811, 123898812, 123898813, 123898830, 123898831, 123898884, 123899029, 123899411, 123900065, 123900150, 123902141, 123902155, 123902295, 123903047, 123916823, 123917743, 123917746, 123917748, 123918059, 123918172, 123918456, 123918691; peroxiredoxin 6: 123918740.
  Coniferyl alcohol => 5-Hydroxyconiferyl alcohol. Coniferyl alcohol + NADPH + H+ + Oxygen <=> 5-Hydroxyconiferyl alcohol + NADP+ + H2O (R06573, EC 1.14.13.-). Catalysed by ferulate-5-hydroxylase: 123907682, 123921449, 123921450, 123917575.
  5-Hydroxyconiferyl alcohol => Sinapyl alcohol. 5-Hydroxyconiferyl alcohol + S-Adenosyl-L-methionine <=> Sinapyl alcohol + S-Adenosyl-L-homocysteine (R06577, EC 2.1.1.68). Catalysed by caffeic acid 3-O-methyltransferase / acetylserotonin O-methyltransferase / flavone 3'-O-methyltransferase: 123889523, 123908912, 123909020, 123909021, 123924507, 123924511, 123913580.
  Sinapyl alcohol => Syringin. UDP-glucose + Sinapyl alcohol <=> UDP + Syringin (R03605, EC 2.4.1.111). Catalysed by coniferyl-alcohol glucosyltransferase: 123882416, 123882417, 123882419, 123908683, 123908915, 123909682.
  Sinapyl alcohol <=> Syringyl lignin (R03919, EC 1.11.1.7). Catalysed by peroxidase: 123889241, 123889796, 123889983, 123890173, 123891400, 123891748, 123881753, 123882386, 123882910, 123884672, 123884780, 123885189, 123885944, 123886741, 123906343, 123906498, 123919074, 123919461, 123919763, 123906858, 123920277, 123920646, 123920877, 123921203, 123921321, 123892663, 123892664, 123893128, 123893151, 123893217, 123893277, 123908223, 123908268, 123908381, 123908607, 123921640, 123921745, 123921757, 123921935, 123922017, 123922093, 123893934, 123894088, 123908833, 123908940, 123922844, 123923214, 123923276, 123923277, 123923394, 123923564, 123923596, 123894856, 123909837, 123923788, 123924084, 123924209, 123895270, 123895271, 123910377, 123910621, 123910652, 123910832, 123911082, 123911096, 123911107, 123911340, 123911611, 123897528, 123897529, 123897661, 123897662, 123897730, 123897742, 123897744, 123898007, 123898526, 123898527, 123898636, 123913441, 123898808, 123898810, 123898811, 123898812, 123898813, 123898830, 123898831, 123898884, 123899029, 123899411, 123900065, 123900150, 123902141, 123902155, 123902295, 123903047, 123916823, 123917743, 123917746, 123917748, 123918059, 123918172, 123918456, 123918691; peroxiredoxin 6: 123918740.
  5-Hydroxyconiferyl alcohol <=> 5-Hydroxy-guaiacyl lignin (R07443, EC 1.11.1.7). Catalysed by peroxidase: 123889241, 123889796, 123889983, 123890173, 123891400, 123891748, 123881753, 123882386, 123882910, 123884672, 123884780, 123885189, 123885944, 123886741, 123906343, 123906498, 123919074, 123919461, 123919763, 123906858, 123920277, 123920646, 123920877, 123921203, 123921321, 123892663, 123892664, 123893128, 123893151, 123893217, 123893277, 123908223, 123908268, 123908381, 123908607, 123921640, 123921745, 123921757, 123921935, 123922017, 123922093, 123893934, 123894088, 123908833, 123908940, 123922844, 123923214, 123923276, 123923277, 123923394, 123923564, 123923596, 123894856, 123909837, 123923788, 123924084, 123924209, 123895270, 123895271, 123910377, 123910621, 123910652, 123910832, 123911082, 123911096, 123911107, 123911340, 123911611, 123897528, 123897529, 123897661, 123897662, 123897730, 123897742, 123897744, 123898007, 123898526, 123898527, 123898636, 123913441, 123898808, 123898810, 123898811, 123898812, 123898813, 123898830, 123898831, 123898884, 123899029, 123899411, 123900065, 123900150, 123902141, 123902155, 123902295, 123903047, 123916823, 123917743, 123917746, 123917748, 123918059, 123918172, 123918456, 123918691; peroxiredoxin 6: 123918740.
  Caffeic aldehyde => Coniferyl aldehyde. Caffeic aldehyde + S-Adenosyl-L-methionine <=> Coniferyl aldehyde + S-Adenosyl-L-homocysteine (R06574, EC 2.1.1.68). Catalysed by caffeic acid 3-O-methyltransferase / acetylserotonin O-methyltransferase / flavone 3'-O-methyltransferase: 123889523, 123908912, 123909020, 123909021, 123924507, 123924511, 123913580.
  Coniferyl aldehyde => Ferulate. Coniferyl aldehyde + H2O + NAD+ <=> Ferulate + NADH + H+ (R05700, EC 1.2.1.68). Catalysed by coniferyl-aldehyde dehydrogenase: 123885370, 123887463, 123915449, 123915450.
  Ferulate => Feruloyl-CoA. ATP + Ferulate + CoA <=> AMP + Diphosphate + Feruloyl-CoA (R02194, EC 6.2.1.12). Catalysed by 4-coumarate--CoA ligase: 123891345, 123906016, 123906017, 123907671, 123907977, 123921299, 123897014, 123897688, 123912909, 123898427, 123899856, 123899903, 123904275, 123917695.
  5-Hydroxyferuloyl-CoA => 5-Hydroxyconiferaldehyde. 5-Hydroxyferuloyl-CoA + NADPH + H+ <=> 5-Hydroxyconiferaldehyde + CoA + NADP+ (R06569, EC 1.2.1.44). Catalysed by cinnamoyl-CoA reductase: 123882487, 123882488, 123924373, 123897302, 123899827.
  5-Hydroxyconiferaldehyde => 5-Hydroxyconiferyl alcohol. 5-Hydroxyconiferaldehyde + NADPH + H+ <=> 5-Hydroxyconiferyl alcohol + NADP+ (R06570, EC 1.1.1.195). Catalysed by cinnamyl-alcohol dehydrogenase: 123884649, 123921927, 123909846, 123910549, 123902653, 123902781, 123915231; cinnamyl-alcohol dehydrogenase: 123894755, 123915782, 123916658.
  5-Hydroxyferuloyl-CoA => Sinapoyl-CoA. 5-Hydroxyferuloyl-CoA + S-Adenosyl-L-methionine <=> Sinapoyl-CoA + S-Adenosyl-L-homocysteine (R06578, EC 2.1.1.104). Catalysed by caffeoyl-CoA O-methyltransferase: 123884003, 123885833, 123907255, 123920948, 123920949, 123920950, 123921195, 123921196, 123924307, 123915556, 123918444.
  Sinapoyl-CoA => Sinapoyl aldehyde. Sinapoyl aldehyde + CoA + NADP+ <=> Sinapoyl-CoA + NADPH + H+ (R02220, EC 1.2.1.44). Catalysed by cinnamoyl-CoA reductase: 123882487, 123882488, 123924373, 123897302, 123899827.
  Sinapoyl aldehyde => Sinapate. Sinapoyl aldehyde + NAD+ + H2O <=> Sinapate + NADH + H+ (R07441, EC 1.2.1.68). Catalysed by coniferyl-aldehyde dehydrogenase: 123885370, 123887463, 123915449, 123915450.
  Sinapate => Sinapoyl-CoA. ATP + Sinapate + CoA <=> AMP + Diphosphate + Sinapoyl-CoA (R02221, EC 6.2.1.12). Catalysed by 4-coumarate--CoA ligase: 123891345, 123906016, 123906017, 123907671, 123907977, 123921299, 123897014, 123897688, 123912909, 123898427, 123899856, 123899903, 123904275, 123917695.
  Sinapoyl aldehyde => Sinapate. Sinapoyl aldehyde + NADP+ + H2O <=> Sinapate + NADPH + H+ (R07442, EC 1.2.1.68). Catalysed by coniferyl-aldehyde dehydrogenase: 123885370, 123887463, 123915449, 123915450.
  Ferulate => 5-Hydroxyferulic acid. Ferulate + NADPH + H+ + Oxygen <=> 5-Hydroxyferulic acid + NADP+ + H2O (R07440, EC 1.14.13.-). Catalysed by ferulate-5-hydroxylase: 123907682, 123921449, 123921450, 123917575.
  5-Hydroxyferulic acid => Sinapate. S-Adenosyl-L-methionine + 5-Hydroxyferulic acid <=> S-Adenosyl-L-homocysteine + Sinapate (R02379, EC 2.1.1.68). Catalysed by caffeic acid 3-O-methyltransferase / acetylserotonin O-methyltransferase / flavone 3'-O-methyltransferase: 123889523, 123908912, 123909020, 123909021, 123924507, 123924511, 123913580.
  5-Hydroxyferulic acid => 5-Hydroxyferuloyl-CoA. 5-Hydroxyferulic acid + CoA + ATP <=> 5-Hydroxyferuloyl-CoA + AMP + Diphosphate (R06583, EC 6.2.1.12). Catalysed by 4-coumarate--CoA ligase: 123891345, 123906016, 123906017, 123907671, 123907977, 123921299, 123897014, 123897688, 123912909, 123898427, 123899856, 123899903, 123904275, 123917695.
  Coniferyl aldehyde => Ferulate. Coniferyl aldehyde + H2O + NADP+ <=> Ferulate + NADPH + H+ (R05701, EC 1.2.1.68). Catalysed by coniferyl-aldehyde dehydrogenase: 123885370, 123887463, 123915449, 123915450.
  Caffeate => Caffeoyl-CoA. ATP + Caffeate + CoA <=> AMP + Diphosphate + Caffeoyl-CoA (R01943, EC 6.2.1.12). Catalysed by 4-coumarate--CoA ligase: 123891345, 123906016, 123906017, 123907671, 123907977, 123921299, 123897014, 123897688, 123912909, 123898427, 123899856, 123899903, 123904275, 123917695.
  Caffeate => Ferulate. S-Adenosyl-L-methionine + Caffeate <=> S-Adenosyl-L-homocysteine + Ferulate (R03366, EC 2.1.1.68). Catalysed by caffeic acid 3-O-methyltransferase / acetylserotonin O-methyltransferase / flavone 3'-O-methyltransferase: 123889523, 123908912, 123909020, 123909021, 123924507, 123924511, 123913580.
  4-Coumaryl alcohol => 4-Hydroxycinnamyl alcohol 4-D-glucoside. UDP-glucose + 4-Coumaryl alcohol <=> UDP + 4-Hydroxycinnamyl alcohol 4-D-glucoside (R04005, EC 2.4.1.111). Catalysed by coniferyl-alcohol glucosyltransferase: 123882416, 123882417, 123882419, 123908683, 123908915, 123909682.
  4-Coumaryl alcohol <=> p-Hydroxyphenyl lignin (R04007, EC 1.11.1.7). Catalysed by peroxidase: 123889241, 123889796, 123889983, 123890173, 123891400, 123891748, 123881753, 123882386, 123882910, 123884672, 123884780, 123885189, 123885944, 123886741, 123906343, 123906498, 123919074, 123919461, 123919763, 123906858, 123920277, 123920646, 123920877, 123921203, 123921321, 123892663, 123892664, 123893128, 123893151, 123893217, 123893277, 123908223, 123908268, 123908381, 123908607, 123921640, 123921745, 123921757, 123921935, 123922017, 123922093, 123893934, 123894088, 123908833, 123908940, 123922844, 123923214, 123923276, 123923277, 123923394, 123923564, 123923596, 123894856, 123909837, 123923788, 123924084, 123924209, 123895270, 123895271, 123910377, 123910621, 123910652, 123910832, 123911082, 123911096, 123911107, 123911340, 123911611, 123897528, 123897529, 123897661, 123897662, 123897730, 123897742, 123897744, 123898007, 123898526, 123898527, 123898636, 123913441, 123898808, 123898810, 123898811, 123898812, 123898813, 123898830, 123898831, 123898884, 123899029, 123899411, 123900065, 123900150, 123902141, 123902155, 123902295, 123903047, 123916823, 123917743, 123917746, 123917748, 123918059, 123918172, 123918456, 123918691; peroxiredoxin 6: 123918740.
  5-O-Caffeoylshikimic acid => Caffeate. 5-O-Caffeoylshikimic acid + H2O <=> Caffeate + Shikimate (R10701, EC 3.1.1.-). Catalysed by caffeoylshikimate esterase: 123890725, 123891169, 123891171, 123885179, 123906045, 123910917, 123911695, 123884854.

## Compounds on the reference map, across all species
L-Phenylalanine; L-Tyrosine; p-Coumaroyl-CoA; Spermidine; Caffeoyl-CoA; Feruloyl-CoA; Sinapoyl-CoA; trans-Cinnamate; Sinapate; Cinnamoyl-CoA; Coniferyl alcohol; Coniferin; 4-Coumarate; Chlorogenate; Cinnamaldehyde; Sinapine; 1-O-Sinapoyl-beta-D-glucose; Caffeate; Ferulate; Syringin; Sinapyl alcohol; 4-Coumaryl alcohol; Coniferyl aldehyde; Sinapoyl malate; 4-Coumaroylshikimate; 3-(2-Carboxyethenyl)-cis,cis-muconate; 4-Hydroxycinnamyl aldehyde; Sinapoyl aldehyde; 5-Hydroxyferulic acid; 4-Hydroxystyrene; 4-Hydroxycinnamyl alcohol 4-D-glucoside; 4-Vinylcatechol; Anethole; 5-O-Caffeoylshikimic acid; Estragole; Eugenol; Methyleugenol; Isoeugenol; Methylisoeugenol; Caffeic aldehyde; 5-Hydroxyferuloyl-CoA; 5-Hydroxyconiferaldehyde; 5-Hydroxyconiferyl alcohol; Caffeyl alcohol; p-Coumaroyl quinic acid; p-Hydroxyphenyl lignin; Guaiacyl lignin; Syringyl lignin; 5-Hydroxy-guaiacyl lignin; Chavicol; N1,N5,N10-Tricoumaroyl spermidine; N1,N5,N10-Tricaffeoyl spermidine; N1,N5,N10-Triferuloyl spermidine; N1,N5,N10-Tri(hydroxyferuloyl) spermidine; N1,N5-Di(hydroxyferuloyl)-N10-sinapoyl spermidine; Coniferyl acetate; Isochavicol; Coumaryl acetate

## Modules complete in this genome
  Flavanone biosynthesis, phenylalanine => naringenin (M00137)
  Monolignol biosynthesis, phenylalanine/tyrosine => monolignol (M00039)

## Related pathways
  Ubiquinone and other terpenoid-quinone biosynthesis; Phenylalanine, tyrosine and tryptophan biosynthesis; Flavonoid biosynthesis; Stilbenoid, diarylheptanoid and gingerol biosynthesis
